A KEGG organism pathway
Organism: Caldimonas thermodepolymerans (Prokaryotes > Bacteria > Betaproteobacteria > Caldimonas)
The steps and any description are KEGG's general ones. This genome's genes are matched to them by orthology.

Reactions
4,5-Dihydroxyphthalate => 3,4-Dihydroxybenzoate. 4,5-Dihydroxyphthalate <=> 3,4-Dihydroxybenzoate + CO2 (R01635, EC 4.1.1.55). Catalysed by 4,5-dihydroxyphthalate decarboxylase: IS481_16085, IS481_17590.
3,4-Dihydroxybenzoate => 3-Carboxy-cis,cis-muconate. 3,4-Dihydroxybenzoate + Oxygen <=> 3-Carboxy-cis,cis-muconate (R01631, EC 1.13.11.3). Catalysed by protocatechuate 3,4-dioxygenase, alpha subunit: pcaG (IS481_02625); protocatechuate 3,4-dioxygenase, beta subunit: pcaH (IS481_02620), IS481_11895.
4-Hydroxyphthalate => 3-Hydroxybenzoate. 4-Hydroxyphthalate <=> 3-Hydroxybenzoate + CO2 (R05375, EC 4.1.1.55). Catalysed by 4,5-dihydroxyphthalate decarboxylase: IS481_16085, IS481_17590.
Phenanthrene-3,4-diol => 2-Hydroxy-2H-benzo[h]chromene-2-carboxylate. Phenanthrene-3,4-diol + Oxygen <=> 2-Hydroxy-2H-benzo[h]chromene-2-carboxylate (R05650, EC 1.13.11.-). Catalysed by extradiol dioxygenase: IS481_17645.

This pathway is Polycyclic aromatic hydrocarbon degradation - Caldimonas thermodepolymerans.
KEGG pathway sthm00624
Class: Metabolism > Xenobiotics biodegradation and metabolism
